unsaturated, even numbered fatty acid beta-oxidation in Minicystis rosea
Subsystem of Minicystis-rosea (paromita98/RECONSTRUCTION-OF-GENOME-SCALE-METABOLIC-MODEL), a genome-scale metabolic model of Minicystis rosea. It holds 29 reactions and 4 genes.

1. 3-Hydroxypropionyl-CoA hydro-lyase, EC 4.2.1.17
   3-Hydroxypropanoyl-CoA ⇌ H2O + Acrylyl-CoA  (cytosol)
   Genes: NZ_CP016211_1_11580693_11578555 or NZ_CP016211_1_3588339_3586228
   KEGG R03045; MetaNetX MNXR100691

2. (S)-3-Hydroxybutanoyl-CoA 3-epimerase, EC 5.1.2.3
   (S)-3-Hydroxybutyryl-CoA ⇌ (R)-3-Hydroxybutanoyl-CoA  (cytosol)
   Genes: NZ_CP016211_1_11580717_11578552 or NZ_CP016211_1_3588381_3586222
   KEGG R03276; MetaNetX MNXR108069

3. 3-cis-Dodecenoyl-CoA delta3-cis-delta2-trans-isomerase, EC 5.3.3.8
   (3Z)-Dodecenoyl-CoA ⇌ H+ + (2E)-Dodecenoyl-CoA  (cytosol)
   Genes: NZ_CP016211_1_11580717_11578552 or NZ_CP016211_1_3588339_3586228
   KEGG R04100; MetaNetX MNXR108657

4. (S)-3-Hydroxydodecanoyl-CoA hydro-lyase, EC 4.2.1.74
   (S)-3-Hydroxydodecanoyl-CoA ⇌ H2O + (2E)-Dodecenoyl-CoA  (cytosol)
   Genes: NZ_CP016211_1_11580693_11578555 or NZ_CP016211_1_3588339_3586228
   KEGG R04170; MetaNetX MNXR97890

5. 3-Hydroxyisopentyl-CoA hydro-lyase, EC 4.2.1.17
   3-Hydroxyisovaleryl-CoA ⇌ H+ + H2O + Dimethylacryloyl-CoA  (cytosol)
   Genes: NZ_CP016211_1_11580693_11578555 or NZ_CP016211_1_3588339_3586228
   KEGG R04137; MetaNetX MNXR97882

6. (2S,3S)-3-Hydroxy-2-methylbutanoyl-CoA hydro-liase, EC 4.2.1.17
   2-methyl-3-hydroxy-butyryl-CoA ⇌ H2O + Tiglyl-CoA  (cytosol)
   Genes: NZ_CP016211_1_11580693_11578555 or NZ_CP016211_1_3588339_3586228
   KEGG R04204; MetaNetX MNXR97894

7. Enoyl-CoA-hydratase-1, EC 4.2.1.17
   H+ + H2O + Tiglyl-CoA ⇌ 3-Hydroxy-2-methyl-butyryl-CoA  (cytosol)
   Genes: NZ_CP016211_1_11580693_11578555 or NZ_CP016211_1_3588339_3586228

8. (S)-3-Hydroxyisobutyryl-CoA hydro-lyase, EC 4.2.1.17
   H2O + Methacrylyl-CoA ⇌ (S)-3-Hydroxyisobutyryl-CoA  (cytosol)
   Genes: NZ_CP016211_1_11580693_11578555 or NZ_CP016211_1_3588339_3586228
   MetaNetX MNXR97885

9. (S)-3-Hydroxyhexadecanoyl-CoA hydro-lyase, EC 4.2.1.74
   (S)-3-Hydroxyhexadecanoyl-CoA ⇌ H2O + (2E)-Hexadecenoyl-CoA  (cytosol)
   Genes: NZ_CP016211_1_11580693_11578555 or NZ_CP016211_1_3588339_3586228
   KEGG R04738; MetaNetX MNXR97892

10. (S)-3-Hydroxytetradecanoyl-CoA hydro-lyase, EC 4.2.1.74
   (S)-3-Hydroxytetradecanoyl-CoA ⇌ H2O + (2E)-Tetradecenoyl-CoA  (cytosol)
   Genes: NZ_CP016211_1_11580693_11578555 or NZ_CP016211_1_3588339_3586228
   KEGG R04740; MetaNetX MNXR97891

11. (S)-Hydroxydecanoyl-CoA hydro-lyase, EC 4.2.1.74
   (S)-Hydroxydecanoyl-CoA ⇌ H2O + (2E)-Decenoyl-CoA  (cytosol)
   Genes: NZ_CP016211_1_11580693_11578555 or NZ_CP016211_1_3588339_3586228
   KEGG R04744; MetaNetX MNXR97889

12. (S)-Hydroxyoctanoyl-CoA hydro-lyase, EC 4.2.1.74
   (S)-Hydroxyoctanoyl-CoA ⇌ H2O + (2E)-Octenoyl-CoA  (cytosol)
   Genes: NZ_CP016211_1_11580693_11578555 or NZ_CP016211_1_3588339_3586228
   KEGG R04746; MetaNetX MNXR97888

13. (S)-Hydroxyhexanoyl-CoA hydro-lyase, EC 4.2.1.74
   (S)-Hydroxyhexanoyl-CoA ⇌ H2O + (2E)-Hexenoyl-CoA  (cytosol)
   Genes: NZ_CP016211_1_11580693_11578555 or NZ_CP016211_1_3588339_3586228
   KEGG R04749; MetaNetX MNXR97886

14. cis,cis-3,6-Dodecadienoyl-CoA delta3-cis-delta2-trans-isomerase, EC 5.3.3.8
   cis,cis-3,6-Dodecadienoyl-CoA ⇌ trans,cis-Lauro-2,6-dienoyl-CoA  (cytosol)
   Genes: NZ_CP016211_1_11580717_11578552 or NZ_CP016211_1_3588339_3586228
   KEGG R04756; MetaNetX MNXR109096

15. cis-2-Methyl-5-isopropylhexa-2,5-dienoyl-CoA hydro-lyase, EC 4.2.1.17
   H2O + cis-2-Methyl-5-isopropylhexa-2,5-dienoyl-CoA ⇌ 3-Hydroxy-2,6-dimethyl-5-methylene-heptanoyl-CoA  (cytosol)
   Genes: NZ_CP016211_1_11580693_11578555 or NZ_CP016211_1_3588339_3586228
   KEGG R06411; MetaNetX MNXR110228

16. trans-2-Methyl-5-isopropylhexa-2,5-dienoyl-CoA hydro-lyase, EC 4.2.1.17
   H2O + trans-2-Methyl-5-isopropylhexa-2,5-dienoyl-CoA ⇌ 3-Hydroxy-2,6-dimethyl-5-methylene-heptanoyl-CoA  (cytosol)
   Genes: NZ_CP016211_1_11580693_11578555 or NZ_CP016211_1_3588339_3586228
   KEGG R06412; MetaNetX MNXR110229

17. (3S)-3-hydroxyacyl-CoA hydro-lyase, EC 4.2.1.17
   H2O + 5-Carboxy-2-pentenoyl-CoA ⇌ H+ + (3S)-3-Hydroxyadipyl-CoA  (cytosol)
   Genes: NZ_CP016211_1_11580693_11578555 or NZ_CP016211_1_3588339_3586228
   MetaNetX MNXR110666

18. (3S)-3-Hydroxyacyl-CoA hydro-lyase, EC 4.2.1.74
   (S)-3-Hydroxyacyl-CoA ⇌ H2O + trans-2-Enoyl-CoA  (cytosol)
   Genes: NZ_CP016211_1_11580693_11578555 or NZ_CP016211_1_3588339_3586228
   KEGG R02685; MetaNetX MNXR107667

19. (3R)-3-Hydroxyacyl-CoA hydro-lyase, EC 4.2.1.17
   (R)-3-Hydroxyacyl-CoA ⇌ H2O + cis-2,3-Dehydroacyl-CoA  (cytosol)
   Genes: NZ_CP016211_1_11580693_11578555 or NZ_CP016211_1_3588339_3586228
   KEGG R03224; MetaNetX MNXR108030

20. (S)-3-Hydroxycapryloyl-CoA 3-epimerase, EC 5.1.2.3
   (S)-3-Hydroxycapryloyl-CoA ⇌ (R)-3-Hydroxycapryloyl-CoA  (cytosol)
   Genes: NZ_CP016211_1_11580717_11578552 or NZ_CP016211_1_3588381_3586222

21. rxn07679, EC 4.2.1.74
   3-Hydroxy-OPC8-CoA ⇌ H2O + trans-2-Enoyl-OPC8-CoA  (cytosol)
   Genes: NZ_CP016211_1_11580693_11578555 or NZ_CP016211_1_3588339_3586228
   KEGG R07889; MetaNetX MNXR111472

22. rxn07683, EC 4.2.1.74
   3-Hydroxy-OPC6-CoA ⇌ H2O + trans-2-Enoyl-OPC6-CoA  (cytosol)
   Genes: NZ_CP016211_1_11580693_11578555 or NZ_CP016211_1_3588339_3586228
   KEGG R07893; MetaNetX MNXR111476

23. rxn07687, EC 4.2.1.74
   3-Hydroxy-OPC4-CoA ⇌ H2O + trans-2-Enoyl-OPC4-CoA  (cytosol)
   Genes: NZ_CP016211_1_11580693_11578555 or NZ_CP016211_1_3588339_3586228
   KEGG R07897; MetaNetX MNXR111480

24. 3-hydroxy-5-methylhex-4-enoyl-CoA hydro-lyase, EC 4.2.1.17
   H2O + (2E)-5-Methylhexa-2,4-dienoyl-CoA ⇌ 3-Hydroxy-5-methylhex-4-enoyl-CoA  (cytosol)
   Genes: NZ_CP016211_1_11580693_11578555 or NZ_CP016211_1_3588339_3586228
   KEGG R08093; MetaNetX MNXR111672

25. 3-hydroxyacyl-CoA dehydratase (3-hydroxyoctadecanoyl-CoA), EC 4.2.1.17
   (S)-3-Hydroxyoctadecanoyl-CoA ⇌ H2O + (2E)-Octadecenoyl-CoA  (cytosol)
   Genes: NZ_CP016211_1_11580693_11578555 or NZ_CP016211_1_3588339_3586228

26. hexadecenoyl-coa cis-trans isomerization, EC 5.3.3.8
   Hexadecenoyl-CoA → H+ + (2E)-Hexadecenoyl-CoA  (cytosol)
   Genes: NZ_CP016211_1_11580717_11578552 or NZ_CP016211_1_3588339_3586228

27. Octadecenoyl-coa cis-trans isomerization, EC 5.3.3.8
   Octadecenoyl-CoA → (2E)-Octadecenoyl-CoA  (cytosol)
   Genes: NZ_CP016211_1_11580717_11578552 or NZ_CP016211_1_3588339_3586228

28. tetradecenoyl-coa cis-trans isomerization, EC 5.3.3.8
   Tetradecenoyl-CoA → H+ + (2E)-Tetradecenoyl-CoA  (cytosol)
   Genes: NZ_CP016211_1_11580717_11578552 or NZ_CP016211_1_3588339_3586228

29. Enoyl-CoA hydratase, EC 4.2.1.17
   H+ + H2O + Methacrylyl-CoA ⇌ 3-Hydroxyisobutyryl-CoA  (cytosol)
   Genes: NZ_CP016211_1_11580693_11578555 or NZ_CP016211_1_3588339_3586228

Genes: NZ_CP016211_1_11580693_11578555, NZ_CP016211_1_3588339_3586228, NZ_CP016211_1_11580717_11578552, NZ_CP016211_1_3588381_3586222